L-cysteine biosynthesis in Humidesulfovibrio mexicanus

Class: Amino-acid biosynthesis. Proteins placed by automatic annotation (unreviewed entries).

Sub-pathway: L-cysteine from L-serine
Step 2 of 2: cysteine synthase (EC 2.5.1.47). Genes: SAMN04488503_1016 (A0A238YUW1), SAMN04488503_3261 (A0A239CSF9)
  O-acetyl-L-serine + hydrogen sulfide = L-cysteine + acetate [RHEA:14829]
